Organism: Schrenkiella parvula
Source: MapMan bin assignment (PLAZA 5.0)

Genes assigned to this bin (1):
- Sp5g30800

MapMan bin: Protein modification > cysteine disulfide formation > chloroplast > protein disulfide isomerase (LQY1)
Identifier: 18.12.2.2
Parent bin: Protein modification > cysteine disulfide formation > chloroplast
